# ABC transporters - Homarus americanus (American lobster)
KEGG pathway hame02010
Organism: Homarus americanus (American lobster) (Eukaryotes > Animals > other Arthropods > Crustaceans)
Genes are placed on KEGG's reference pathway by orthology. The organism may not use every step.
Class: Environmental Information Processing > Membrane transport

Genes:
Abca3 (121868674): phospholipid-transporting ATPase ABCA3-like [K05641]
121874993: phospholipid-transporting ATPase ABCA3-like [K05643]
121874995: phospholipid-transporting ATPase ABCA3-like [K05643]
121875024: cholesterol transporter ABCA5-like [K05648]
121879382: mitochondrial potassium channel ATP-binding subunit-like isoform X1 [K05655]
121862069: ATP-binding cassette sub-family B member 10, mitochondrial-like [K05657]
121868716: ATP-dependent translocase ABCB1-like isoform X1 [K05658; EC 7.6.2.2]
121868738: ATP-dependent translocase ABCB1-like [K05658; EC 7.6.2.2]
Hmt-1 (121872707): ATP-binding cassette sub-family B member 6-like [K05661]
ABCB7 (121863802): iron-sulfur clusters transporter ABCB7, mitochondrial-like [K05662]
121868360: multidrug resistance-associated protein 1-like isoform X1 [K05665; EC 7.6.2.3]
121869088: multidrug resistance-associated protein 1-like isoform X1 [K05665; EC 7.6.2.3]
121873853: multidrug resistance-associated protein 1-like isoform X1 [K05666]
121875177: ATP-binding cassette sub-family C member 3-like isoform X1 [K05667]
121859525: ATP-binding cassette sub-family C member 4-like isoform X1 [K05673]
121868897: multidrug resistance-associated protein 5-like isoform X1 [K05668]
121878465: multidrug resistance-associated protein 5-like isoform X1 [K05668]
121872538: ATP-binding cassette sub-family C member 10-like [K05674]
121853499: ATP-binding cassette sub-family D member 2-like [K05676; EC 7.6.2.4]
121857452: ATP-binding cassette sub-family D member 3-like [K05677; EC 7.6.2.4]
121875653: lysosomal cobalamin transporter ABCD4-like [K05678; EC 7.6.2.8]
121857391: ATP-binding cassette sub-family G member 1-like isoform X1 [K05679]
E23 (121873533): ABC transporter G family member 14-like [K05681]
121870136: ATP-binding cassette sub-family G member 5-like [K05683]
